A KEGG organism pathway
Organism: Flavobacterium sediminis (Prokaryotes > Bacteria > Bacteroidota > Flavobacterium)
Genes are placed on KEGG's reference pathway by orthology. The organism may not use every step.
Only part of this genome's gene assignments is listed here.

Reaction sequence 1
(1) Phosphatidate => CDP-diacylglycerol. CTP + Phosphatidate <=> Diphosphate + CDP-diacylglycerol (R01799, EC 2.7.7.41). Catalysed by phosphatidate cytidylyltransferase: DI487_11995.
(2) CDP-diacylglycerol => Phosphatidylserine. CDP-diacylglycerol + L-Serine <=> CMP + Phosphatidylserine (R01800, EC 2.7.8.8). Catalysed by CDP-diacylglycerol---serine O-phosphatidyltransferase: DI487_03420.
(3) Phosphatidylserine => Phosphatidylethanolamine. Phosphatidylserine <=> Phosphatidylethanolamine + CO2 (R02055, EC 4.1.1.65). Catalysed by phosphatidylserine decarboxylase: DI487_11990.

Further reactions
  1,2-Diacyl-sn-glycerol => Phosphatidate. ATP + 1,2-Diacyl-sn-glycerol <=> ADP + Phosphatidate (R02240, EC 2.7.1.107). Catalysed by diacylglycerol kinase (ATP): DI487_13025.
  Phosphatidylcholine => 1-Acyl-sn-glycero-3-phosphocholine. Phosphatidylcholine + H2O <=> 1-Acyl-sn-glycero-3-phosphocholine + Fatty acid (R01315, EC 3.1.1.4). Catalysed by phospholipase A1/A2: DI487_11360.
  Phosphatidylcholine => 2-Acyl-sn-glycero-3-phosphocholine. Phosphatidylcholine + H2O <=> 2-Acyl-sn-glycero-3-phosphocholine + Fatty acid (R01316, EC 3.1.1.32). Catalysed by phospholipase A1/A2: DI487_11360.
  sn-Glycero-3-phosphocholine => sn-Glycerol 3-phosphate + Choline. sn-Glycero-3-phosphocholine + H2O <=> Choline + sn-Glycerol 3-phosphate (R01030, EC 3.1.4.46). Catalysed by glycerophosphoryl diester phosphodiesterase: DI487_05120.
  sn-Glycerol 3-phosphate <=> Glycerone phosphate. sn-Glycerol 3-phosphate + NAD+ <=> Glycerone phosphate + NADH + H+ (R00842, EC 1.1.1.94). Catalysed by glycerol-3-phosphate dehydrogenase (NAD(P)+): DI487_06460.
  1-Acyl-sn-glycerol 3-phosphate => Phosphatidate. Phosphatidate + CoA <=> 1-Acyl-sn-glycerol 3-phosphate + Acyl-CoA (R02241, EC 2.3.1.51). Catalysed by 1-acyl-sn-glycerol-3-phosphate acyltransferase: DI487_06200, DI487_07440.
  sn-Glycerol 3-phosphate <=> Glycerone phosphate. sn-Glycerol 3-phosphate + NADP+ <=> Glycerone phosphate + NADPH + H+ (R00844, EC 1.1.1.94). Catalysed by glycerol-3-phosphate dehydrogenase (NAD(P)+): DI487_06460.
  Phosphatidylserine => 2-Acyl-sn-glycero-3-phosphoserine. Phosphatidylserine + H2O <=> 2-Acyl-sn-glycero-3-phosphoserine + Fatty acid (R04034, EC 3.1.1.32). Catalysed by phospholipase A1/A2: DI487_11360.
  Phosphatidylethanolamine => 1-Acyl-sn-glycero-3-phosphoethanolamine. Phosphatidylethanolamine + H2O <=> 1-Acyl-sn-glycero-3-phosphoethanolamine + Fatty acid (R02053, EC 3.1.1.4). Catalysed by phospholipase A1/A2: DI487_11360.
  sn-Glycero-3-phosphoethanolamine => Ethanolamine + sn-Glycerol 3-phosphate. sn-Glycero-3-phosphoethanolamine + H2O <=> Ethanolamine + sn-Glycerol 3-phosphate (R01470, EC 3.1.4.46). Catalysed by glycerophosphoryl diester phosphodiesterase: DI487_05120.
  Phosphatidylethanolamine => 2-Acyl-sn-glycero-3-phosphoethanolamine. Phosphatidylethanolamine + H2O <=> 2-Acyl-sn-glycero-3-phosphoethanolamine + Fatty acid (R02054, EC 3.1.1.32). Catalysed by phospholipase A1/A2: DI487_11360.

Name of this pathway: Glycerophospholipid metabolism - Flavobacterium sediminis
KEGG pathway fse00564
Class: Metabolism > Lipid metabolism

Modules complete in this genome
  Phosphatidylethanolamine (PE) biosynthesis, PA => PS => PE (M00093)
